Reactions with no subsystem in unclassified Succinatimonas (metagenomic species pangenome msp_2209) (part 1 of 2)
Subsystem of Gut microbiome atlas model msp_2209, a genome-scale metabolic model of unclassified Succinatimonas (metagenomic species pangenome msp_2209). It holds 238 reactions.

1. CoA:NAD+ oxidoreductase (rxn00067), EC 1.8.1.14
   NADH + H+ + CoA-disulfide => NAD + 2 CoA  (cytosol)

2. Triphosphate phosphohydrolase (rxn00106), EC 3.6.1.25, 3.6.1.1
   Phosphate + PPi => H2O + Triphosphate  (cytosol)

3. adenylate kinase (Inorganic triphosphate) (rxn10052), EC 2.7.4.3
   AMP + H+ + Triphosphate <=> ADP + PPi  (cytosol)

4. Adenosine 3',5'-bisphosphate 3'(2')-phosphohydrolase (rxn00137), EC 3.1.3.7
   H2O + Adenosine 3-5-bisphosphate => Phosphate + AMP + H+  (cytosol)

5. ATP:D-fructose 6-phosphotransferase (rxn00547), EC 2.7.1.1, 2.7.1.4
   ATP + D-Fructose => ADP + D-fructose-6-phosphate  (cytosol)

6. CTP:D-fructose-6-phosphate 1-phosphotransferase (rxn00554), EC 2.7.1.11
   CTP + D-fructose-6-phosphate => CDP + D-fructose-1,6-bisphosphate  (cytosol)

7. CTP:pyruvate O2-phosphotransferase (rxn00411), EC 2.7.1.40
   Phosphoenolpyruvate + CDP => Pyruvate + CTP  (cytosol)

8. L-2,4-Diaminobutanoate:pyruvate aminotransferase (rxn01645), EC 2.6.1.46
   Pyruvate + L-2,4-Diaminobutyrate <=> L-Alanine + L-Aspartate4-semialdehyde  (cytosol)

9. N-Acetylmuramoyl-Ala amidohydrolase (rxn02875), EC 3.5.1.28
   H2O + N-Acetylmuramoyl-Ala <=> L-Alanine + N-Acetyl-D-muramoate  (cytosol)

10. Biomass_Bacteria
   54.613 H2O + 59.98 ATP + 0.001787 NAD + 4.5e-05 NADH + 0.000335 NADPH + 0.000112 NADP + 0.000168 CoA + 0.01128 NH3 + 0.000223 FAD + 0.000223 Pyridoxal phosphate + 0.000223 S-Adenosyl-L-methionine + 0.000279 Acetyl-CoA + 0.2557 L-Glutamate + 0.000223 Heme + 0.003008 Mn2+ + 0.5953 Glycine + 0.003008 Zn2+ + 0.4991 L-Alanine + 0.2091 GTP + 0.3334 L-Lysine + 0.2342 L-Aspartate + 0.000223 GSH + 0.00376 Sulfate + 0.2874 L-Arginine + 0.1298 CTP + 0.2557 L-Glutamine + 0.2097 L-Serine + 0.000223 TPP + 0.003008 Cu2+ + 0.1493 L-Methionine + 0.1401 UTP + 0.004512 Ca2+ + 0.05523 L-Tryptophan + 0.18 L-Phenylalanine + 0.134 L-Tyrosine + 3.1e-05 Malonyl-CoA + 9.8e-05 Succinyl-CoA + 0.08899 L-Cysteine + 0.000223 Tetrahydrofolate + 0.004512 Cl- + 0.4378 L-Leucine + 0.02481 dATP + 0.03327 Putrescine + 0.0921 L-Histidine + 0.000223 5-10-Methylenetetrahydrofolate + 0.2148 L-Proline + 0.2342 L-Asparagine + 0.003008 Co2+ + 0.4119 L-Valine + 0.2465 L-Threonine + 0.000223 10-Formyltetrahydrofolate + 0.000223 Chorismate + 0.000223 Riboflavin + 0.02561 dGTP + 0.007519 Mg + 0.006744 Spermidine + 0.2823 L-Isoleucine + 0.000223 5-Methyltetrahydrofolate + 0.02561 dCTP + 0.02481 TTP + 0.000223 Siroheme + 5.5e-05 Bactoprenyl diphosphate + 0.006767 Fe2+ + 0.006767 fe3 + 0.001345 two linked disacharide tripeptide murein units (uncrosslinked, middle of chain) + 0.000605 two disacharide linked murein units, tripeptide crosslinked tetrapeptide (A2pm->D-ala) (middle of chain) + 0.005381 two linked disacharide tetrapeptide murein units (uncrosslinked, middle of chain) + 0.005448 two disacharide linked murein units, tetrapeptide corsslinked tetrapeptide (A2pm->D-ala) (middle of chain) + 0.000673 three disacharide linked murein units (tetrapeptide crosslinked tetrapeptide (A2pm->D-ala) & tetrapeptide corsslinked tetrapeptide (A2pm->D-ala)) (middle of chain) => 59.81 ADP + 58.8062 Phosphate + 0.7498 PPi + 59.81 H+ + Biomass  (cytosol)

11. 2-Acetolactate pyruvate-lyase (carboxylating) (rxn02185), EC 2.2.1.6
   TPP + ALCTT <=> Pyruvate + 2-Hydroxyethyl-ThPP  (cytosol)

12. Phosphoenolpyruvate:protein-L-histidine N-pros-phosphotransferase (rxn06200), EC 2.7.3.9
   Pyruvate + H+ + Protein N-pros-phosphohistidine => Phosphoenolpyruvate + Protein histidine  (cytosol)

13. UTP:pyruvate O2-phosphotransferase (rxn00460), EC 2.7.1.40
   UDP + Phosphoenolpyruvate => Pyruvate + UTP  (cytosol)

14. Hypothetical enzyme (rxn13147)
   H2O + Pyruvate + Glyceraldehyde3-phosphate => Phosphate + CO2 + 1-Deoxy-D-xylulose  (cytosol)

15. thiazole synthesis from xylulose (rxn10816)
   L-Tyrosine + L-Cysteine + 1-Deoxy-D-xylulose => H2O + CO2 + NH3 + Pyruvate + 2 H+ + 4-Methyl-5--2-hydroxyethyl-thiazole + 4-Hydroxy-benzylalcohol  (cytosol)

16. rxn90005, EC 2.7.1.40
   Pyruvate + TTP <=> Phosphoenolpyruvate + dTDP  (cytosol)

17. 4-hydroxy-benzyl-alcohol dehydrogenase (rxn12239)
   NAD + 4-Hydroxy-benzylalcohol <=> NADH + H+ + p-Hydroxybenzaldehyde  (cytosol)

18. Enoyl-CoA hydratase/aldolase (rxn12676)
   H2O + 4-Coumaroyl-CoA <=> Acetyl-CoA + p-Hydroxybenzaldehyde  (cytosol)

19. Acetyl-CoA:carbon-dioxide ligase (ADP-forming) (rxn06673), EC 6.4.1.2
   Acetyl-CoA + Carboxybiotin-carboxyl-carrier protein => Malonyl-CoA + Holo-[carboxylase]  (cytosol)

20. Spermidine acetyltransferase (N8) (rxn09265), EC 2.3.1.57
   Acetyl-CoA + Spermidine => CoA + H+ + N8-Acetylspermidine  (cytosol)

21. Spermidine acetyltransferase (spermine) (rxn09949), EC 2.3.1.57
   2 Acetyl-CoA + Spermine => 2 CoA + 2 H+ + N1,N12-Diacetylspermine  (cytosol)

22. Acetyl-CoA:histone acetyltransferase (rxn11984), EC 2.3.1.48
   Acetyl-CoA + Histone-L-lysine => CoA + Acetylhistone  (cytosol)

23. 4-hydroxybenzoyl-CoA formation (rxn13207)
   H2O + NAD + CoA + 4-Coumaroyl-CoA <=> NADH + Acetyl-CoA + H+ + 4-hydroxybenoyl-CoA  (cytosol)

24. 4-hydroxybenzoate formation (rxn13208)
   H2O + 4-hydroxybenoyl-CoA <=> CoA + H+ + 4-Hydroxybenzoate  (cytosol)

25. UTP:D-fructose-6-phosphate 1-phosphotransferase (rxn00556), EC 2.7.1.11
   UTP + D-fructose-6-phosphate => UDP + D-fructose-1,6-bisphosphate  (cytosol)

26. UTP:Sedoheptulose 7-phosphate 1-phosphotransferase (rxn01347), EC 2.7.1.11
   UTP + Sedoheptulose7-phosphate => UDP + Sedoheptulose 1,7-bisphosphate  (cytosol)

27. ribonucleoside-triphosphate reductase (UTP) (flavodoxin) (rxn09238)
   UTP + flavodoxin (reduced) <=> H2O + dUTP + flavodoxin (oxidized)  (cytosol)

28. flavodoxin reductase (NADPH) (rxn08519), EC 1.18.1.2
   NADPH + H+ + flavodoxin (oxidized) <=> NADP + flavodoxin (reduced)  (cytosol)

29. ribonucleoside-triphosphate reductase (ATP) (flavodoxin) (rxn09235)
   ATP + flavodoxin (reduced) <=> H2O + dATP + flavodoxin (oxidized)  (cytosol)

30. rxn90003, EC 2.7.2.3
   H+ + dATP + 3-Phosphoglycerate <=> dADP + 1,3-Bisphospho-D-glycerate  (cytosol)

31. rxn90002, EC 2.7.2.3
   H+ + 3-Phosphoglycerate + dGTP <=> 1,3-Bisphospho-D-glycerate + dGDP  (cytosol)

32. ribonucleoside-triphosphate reductase (CTP) (flavodoxin) (rxn09237)
   CTP + flavodoxin (reduced) <=> H2O + dCTP + flavodoxin (oxidized)  (cytosol)

33. UDP-N-acetylglucosamine diphosphorylase (rxn09486), EC 2.7.7.23
   UTP + N-Acetyl-D-glucosamine1-phosphate <=> PPi + UDP-N-acetyl-D-galactosamine  (cytosol)

34. UDP-N-acetyl-D-galactosamine pyrophosphohydrolase (periplasm) (rxn09340), EC 3.6.1.45
   H2O + UDP-N-acetyl-D-galactosamine => UMP + N-Acetyl-D-galactosamine 1-phosphate  (cytosol)

35. UDPMurAc(oyl-L-Ala-D-gamma-Glu-L-Lys-D-Ala-D-Ala):undecaprenyl- (rxn03902), EC 2.7.8.13
   Undecaprenylphosphate + UDP-N-acetylmuramoyl-L-alanyl-D-glutamyl-L-lysyl-D-alanyl-D-alanine <=> UMP + N-acetylmuramoyl-L-alanyl-D-glutamyl-L-lysyl-D-alanyl-D-alanine-diphosphoundecaprenol  (cytosol)

36. (S)-2-Aceto-2-hydroxybutanoate pyruvate-lyase (carboxylating) (rxn03194), EC 2.2.1.6
   2-Oxobutyrate + 2-Hydroxyethyl-ThPP => TPP + 2-Aceto-2-hydroxybutanoate  (cytosol)

37. D-xylulose-5-phosphate:thiamin diphosphate (rxn04676), EC 2.2.1.1, 2.2.1.3
   TPP + D-Xylulose5-phosphate <=> Glyceraldehyde3-phosphate + 2-(1,2-Dihydroxyethyl)-TPP  (cytosol)

38. D-Sedoheptulose-7-phosphate:thiamin diphosphate (rxn04678), EC 2.2.1.1
   TPP + Sedoheptulose7-phosphate <=> ribose-5-phosphate + 2-(1,2-Dihydroxyethyl)-TPP  (cytosol)

39. CTP:Sedoheptulose 7-phosphate 1-phosphotransferase (rxn01346), EC 2.7.1.11
   CTP + Sedoheptulose7-phosphate => CDP + Sedoheptulose 1,7-bisphosphate  (cytosol)

40. phosphopantothenate-cysteine ligase (rxn10003), EC 6.3.2.5
   CTP + L-Cysteine + 4-phosphopantothenate => Phosphate + H+ + CDP + (R)-4'-Phosphopantothenoyl-L-cysteine  (cytosol)

41. ITP:D-fructose-6-phosphate 1-phosphotransferase (rxn00557), EC 2.7.1.11
   ITP + D-fructose-6-phosphate => IDP + D-fructose-1,6-bisphosphate  (cytosol)

42. D-Glucose-6-phosphate ketol-isomerase (rxn00558), EC 5.3.1.9
   D-glucose-6-phosphate <=> D-fructose-6-phosphate  (cytosol)

43. Glycerophosphodiester glycerophosphohydrolase (rxn00622), EC 3.1.4.46
   H2O + Glycerophosphodiester => Alcohol + Glycerol-3-phosphate  (cytosol)

44. thiol-containing-reductant:hydroperoxide oxidoreductase (rxn12013), EC 1.11.1.15
   H2O + Alcohol + R-S-S-R => 2 RSH + ROOH  (cytosol)

45. thiol-containing-reductant:hydroperoxide oxidoreductase (rxn07199), EC 1.11.1.15
   2 RSH + ROOH <=> H2O + ROH + R-S-S-R  (cytosol)

46. Phosphatidylglycerol synthase (n-C12:0) (rxn09108), EC 2.7.8.5
   Glycerol-3-phosphate + CDP-1,2-didodecanoylglycerol <=> CMP + Phosphatidylglycerophosphate didodecanoyl  (cytosol)

47. phosphatidylglycerol phosphate phosphatase (n-C14:0) (rxn09101), EC 3.1.3.27
   H2O + Phosphatidylglycerophosphate didodecanoyl => Phosphate + H+ + Phosphatidylglycerol didodecanoyl  (cytosol)

48. Phosphatidylglycerol synthase (n-C14:0) (rxn09109), EC 2.7.8.5
   Glycerol-3-phosphate + CDP-1,2-ditetradecanoylglycerol <=> CMP + Phosphatidylglycerophosphate ditetradecanoyl  (cytosol)

49. phosphatidylglycerol phosphate phosphatase (n-C14:0) (rxn09102), EC 3.1.3.27
   H2O + Phosphatidylglycerophosphate ditetradecanoyl => Phosphate + H+ + Phosphatidylglycerol ditetradecanoyl  (cytosol)

50. Phosphatidylglycerol synthase (n-C14:1) (rxn09110), EC 2.7.8.5
   Glycerol-3-phosphate + CDP-1,2-ditetradec-7-enoylglycerol <=> CMP + Phosphatidylglycerophosphate ditetradec-7-enoyl  (cytosol)

51. phosphatidylglycerol phosphate phosphatase (n-C14:1) (rxn09103), EC 3.1.3.27
   H2O + Phosphatidylglycerophosphate ditetradec-7-enoyl => Phosphate + H+ + Phosphatidylglycerol ditetradec-7-enoyl  (cytosol)

52. Phosphatidylglycerol synthase (n-C16:0) (rxn09111), EC 2.7.8.5
   Glycerol-3-phosphate + CDP-1,2-dihexadecanoylglycerol => CMP + Phosphatidylglycerophosphate dihexadecanoyl  (cytosol)

53. phosphatidylglycerol phosphate phosphatase (n-C16:0) (rxn09104), EC 3.1.3.27
   H2O + Phosphatidylglycerophosphate dihexadecanoyl => Phosphate + H+ + Phosphatidylglycerol dihexadecanoyl  (cytosol)

54. Phosphatidylglycerol synthase (n-C16:1) (rxn09112), EC 2.7.8.5
   Glycerol-3-phosphate + CDP-1,2-dihexadec-9-enoylglycerol <=> CMP + Phosphatidylglycerophosphate dihexadec-9-enoyl  (cytosol)

55. phosphatidylglycerol phosphate phosphatase (n-C16:1) (rxn09105), EC 3.1.3.27
   H2O + Phosphatidylglycerophosphate dihexadec-9-enoyl => Phosphate + H+ + Phosphatidylglycerol dihexadec-9-enoyl  (cytosol)

56. Phosphatidylglycerol synthase (n-C18:0) (rxn09113), EC 2.7.8.5
   Glycerol-3-phosphate + CDP-1,2-dioctadecanoylglycerol <=> CMP + Phosphatidylglycerophosphate dioctadecanoyl  (cytosol)

57. phosphatidylglycerol phosphate phosphatase (n-C18:0) (rxn09106), EC 3.1.3.27
   H2O + Phosphatidylglycerophosphate dioctadecanoyl => Phosphate + H+ + Phosphatidylglycerol dioctadecanoyl  (cytosol)

58. Phosphatidylglycerol synthase (n-C18:1) (rxn09114), EC 2.7.8.5
   Glycerol-3-phosphate + CDP-1,2-dioctadec-11-enoylglycerol <=> CMP + Phosphatidylglycerophosphate dioctadec-11-enoyl  (cytosol)

59. phosphatidylglycerol phosphate phosphatase (n-C18:1) (rxn09107), EC 3.1.3.27
   H2O + Phosphatidylglycerophosphate dioctadec-11-enoyl => Phosphate + H+ + Phosphatidylglycerol dioctadec-11-enoyl  (cytosol)

60. isoheptadecanoyl-CDPdiacylglycerol:sn-glycerol-3-phosphate 3-phosphatidyltransferase (rxn10259), EC 2.7.8.5
   Glycerol-3-phosphate + CDP-1,2-diisoheptadecanoylglycerol => CMP + Diisoheptadecanoylphosphatidylglycerophosphate  (cytosol)

61. isoheptadecanoyl-Phosphatidylglycerophosphate phosphohydrolase (rxn10265), EC 3.1.3.27
   H2O + Diisoheptadecanoylphosphatidylglycerophosphate => Phosphate + H+ + Diisoheptadecanoylphosphatidylglycerol  (cytosol)

62. anteisoheptadecanoyl-CDPdiacylglycerol:sn-glycerol-3-phosphate 3-phosphatidyltransferase (rxn10260), EC 2.7.8.5
   Glycerol-3-phosphate + CDP-1,2-dianteisoheptadecanoylglycerol => CMP + Dianteisoheptadecanoylphosphatidylglycerophosphate  (cytosol)

63. anteisoheptadecanoyl-Phosphatidylglycerophosphate phosphohydrolase (rxn10266), EC 3.1.3.27
   H2O + Dianteisoheptadecanoylphosphatidylglycerophosphate => Phosphate + H+ + Dianteisoheptadecanoylphosphatidylglycerol  (cytosol)

64. isotetradecanoyl-CDPdiacylglycerol:sn-glycerol-3-phosphate 3-phosphatidyltransferase (rxn10261), EC 2.7.8.5
   Glycerol-3-phosphate + CDP-1,2-diisotetradecanoylglycerol => CMP + Diisotetradecanoylphosphatidylglycerophosphate  (cytosol)

65. isotetradecanoyl-Phosphatidylglycerophosphate phosphohydrolase (rxn10267), EC 3.1.3.27
   H2O + Diisotetradecanoylphosphatidylglycerophosphate => Phosphate + H+ + Diisotetradecanoylphosphatidylglycerol  (cytosol)

66. isopentadecanoyl-CDPdiacylglycerol:sn-glycerol-3-phosphate 3-phosphatidyltransferase (rxn10262), EC 2.7.8.5
   Glycerol-3-phosphate + CDP-1,2-diisopentadecanoylglycerol => CMP + Diisopentadecanoylphosphatidylglycerophosphate  (cytosol)

67. isopentadecanoyl-Phosphatidylglycerophosphate phosphohydrolase (rxn10268), EC 3.1.3.27
   H2O + Diisopentadecanoylphosphatidylglycerophosphate => Phosphate + H+ + Diisopentadecanoylphosphatidylglycerol  (cytosol)

68. anteisopentadecanoyl-CDPdiacylglycerol:sn-glycerol-3-phosphate 3-phosphatidyltransferase (rxn10263), EC 2.7.8.5
   Glycerol-3-phosphate + CDP-1,2-dianteisopentadecanoylglycerol => CMP + Dianteisopentadecanoylphosphatidylglycerophosphate  (cytosol)

69. anteisopentadecanoyl-Phosphatidylglycerophosphate phosphohydrolase (rxn10269), EC 3.1.3.27
   H2O + Dianteisopentadecanoylphosphatidylglycerophosphate => Phosphate + H+ + Dianteisopentadecanoylphosphatidylglycerol  (cytosol)

70. isohexadecanoyl-CDPdiacylglycerol:sn-glycerol-3-phosphate 3-phosphatidyltransferase (rxn10264), EC 2.7.8.5
   Glycerol-3-phosphate + CDP-1,2-diisohexadecanoylglycerol => CMP + Diisohexadecanoylphosphatidylglycerophosphate  (cytosol)

71. isohexadecanoyl-Phosphatidylglycerophosphate phosphohydrolase (rxn10270), EC 3.1.3.27
   H2O + Diisohexadecanoylphosphatidylglycerophosphate => Phosphate + H+ + Diisohexadecanoylphosphatidylglycerol  (cytosol)

72. Glycerone phosphate phosphohydrolase (alkaline optimum) (rxn00743), EC 3.1.3.1
   H2O + Glycerone-phosphate => Phosphate + H+ + Glycerone  (cytosol)

73. Dethiobiotin:sulfur sulfurtransferase (rxn00796), EC 2.8.1.6
   2 S + Dethiobiotin => BIOT + H2S  (cytosol)

74. sn-Glycero-3-phospho-1-inositol glycerophosphohydrolase (rxn00889), EC 3.1.4.44, 3.1.4.46
   H2O + sn-glycero-3-Phospho-1-inositol => Glycerol-3-phosphate + L-Inositol  (cytosol)

75. 5-Methyltetrahyfrofolate:(acceptor) oxidoreductase (rxn00909), EC 1.5.1.20, 1.7.99.5
   5-10-Methylenetetrahydrofolate + FADH2 <=> FAD + 5-Methyltetrahydrofolate  (cytosol)

76. S-(5-deoxy-D-ribos-5-yl)-L-homocysteine homocysteine-lyase (rxn00955), EC 4.4.1.21
   H2O + S-Ribosylhomocysteine => D-Ribose + Homocysteine  (cytosol)

77. N-D-ribosylpurine ribohydrolase (rxn01683), EC 3.2.2.1
   H2O + Nebularine <=> D-Ribose + Purine  (cytosol)

78. 10-Formyltetrahydrofolate:L-glutamate ligase (ADP-forming) (rxn01210), EC 6.3.2.12, 6.3.2.17
   ATP + L-Glutamate + 10-Formyltetrahydrofolate => ADP + Phosphate + H+ + 10-Formyl-THF-L-glutamate  (cytosol)

79. 10-Formyltetrahydrofolyl L-glutamate:L-glutamate gamma-ligase (rxn06882), EC 6.3.2.17
   ATP + L-Glutamate + 10-Formyl-THF-L-glutamate => ADP + Phosphate + H+ + 10-Formyl-THF-polyglutamate  (cytosol)

80. Lactose 6-phosphate galactohydrolase (rxn01228), EC 3.2.1.23
   H2O + Lactose-6-phosphate => Phosphate + H+ + LACT  (cytosol)

81. Lactose galactohydrolase (rxn00816), EC 3.2.1.108, 3.2.1.23
   H2O + LACT => D-Glucose + Galactose  (cytosol)

82. Amylomaltase (maltohexaose) (rxn08129), EC 2.4.1.25
   Maltose + Maltohexaose <=> D-Glucose + Maltoheptaose  (cytosol)

83. Glucokinase (rxn09502), EC 2.7.1.2
   ATP + D-Glucose => ADP + beta-D-Glucose 6-phosphate  (cytosol)

84. aldose-1-epimerase (rxn08582), EC 5.1.3.3
   beta D-Galactose <=> Galactose  (cytosol)

85. ITP:Sedoheptulose 7-phosphate 1-phosphotransferase (rxn01348), EC 2.7.1.11
   ITP + Sedoheptulose7-phosphate => IDP + Sedoheptulose 1,7-bisphosphate  (cytosol)

86. Pyrimidine-5'-nucleotide phosphoribo(deoxyribo)hydrolase (rxn01562), EC 3.2.2.10
   H2O + Pyrimidine 5'-nucleotide => 3 H+ + ribose-5-phosphate + Pyrimidine  (cytosol)

87. Shikimate:NADP+ 5-oxidoreductase (rxn01741), EC 1.1.1.25
   NADPH + H+ + 5-Dehydroshikimate => NADP + Shikimate  (cytosol)

88. D-O-Phosphoserine phosphohydrolase (rxn02046), EC 3.1.3.3
   H2O + D-O-Phosphoserine => Phosphate + H+ + D-Serine  (cytosol)

89. 3'-Ribonucleotide phosphohydrolase (rxn02195), EC 3.1.3.6
   H2O + 3'-Ribonucleotide => Phosphate + H+ + Ribonucleoside  (cytosol)

90. Nucleoside-2',3'-cyclic-phosphate 3'-nucleotidohydrolase (rxn02454), EC 3.1.4.16
   H2O + 2',3'-Cyclic nucleotide => Nucleoside 3'-phosphate  (cytosol)

91. Galactosylglycerol galactohydrolase (rxn02581), EC 3.2.1.23
   H2O + Galactosylglycerol => Glycerol + Galactose  (cytosol)

92. (S,S)-Butane-2,3-diol:NAD+ oxidoreductase (rxn02632), EC 1.1.1.76
   NAD + (S,S)-2,3-Butanediol <=> NADH + H+ + (S)-Acetoin  (cytosol)

93. S-Adenosyl-L-methionine:uroporphyrin-III C-methyltransferase (rxn02776), EC 2.1.1.107
   2 S-Adenosyl-L-methionine + 2 H+ + Uroporphyrin III <=> 2 S-Adenosyl-homocysteine + Sirohydrochlorin  (cytosol)

94. uroporphyrinogen methyltransferase (rxn09557), EC 2.1.1.107
   2 S-Adenosyl-L-methionine + UroporphyrinogenIII <=> 2 S-Adenosyl-homocysteine + 4 H+ + Sirohydrochlorin  (cytosol)

95. sirohydrochlorin ferrochelatase (rxn12221)
   Fe2+ + Sirohydrochlorin <=> 2 H+ + Siroheme  (cytosol)

96. O-Succinylbenzoyl-CoA 1,4-dihydroxy-2-naphthoate-lyase (rxn02898), EC 4.1.3.36
   Succinylbenzoyl-CoA => CoA + 1-4-Dihydroxy-2-naphthoate  (cytosol)

97. (S)-4-Amino-5-oxopentanoate:NADP+ 5-oxidoreductase (rxn02990), EC 1.2.1.41
   NADP + Phosphate + L-Glutamate1-semialdehyde <=> NADPH + L-Glutamyl 1-phosphate  (cytosol)

98. ATP:L-methione S-adenosyltransferase (rxn03264), EC 2.5.1.6
   H2O + ATP + Selenomethionine <=> Phosphate + PPi + Se-Adenosylselenomethionine  (cytosol)

99. dTDP-6-deoxy-L-mannose:NADP+ 4-oxidoreductase (rxn03269), EC 1.1.1.133
   NADPH + H+ + GDP-4-oxo-L-rhamnose => NADP + GDP-L-rhamnose  (cytosol)

100. rxn03282, EC 1.1.1.1
   NAD + 5beta-Cholestane-3alpha,7alpha,26-triol <=> NADH + H+ + 3alpha,7alpha-Dihydroxy-5beta-cholestan-26-al  (cytosol)

101. 3alpha,7alpha-Dihydroxy-5beta-cholestan-26-al:NAD+ oxidoreductase (rxn03106), EC 1.2.1.3
   H2O + NAD + 3alpha,7alpha-Dihydroxy-5beta-cholestan-26-al => NADH + 2 H+ + 3alpha,7alpha-Dihydroxy-5beta-cholestanate  (cytosol)

102. Gal-beta1->3GalNAc-beta1->4Gal-beta1->4Glc-beta1->1'Cer (rxn03462), EC 3.2.1.23
   H2O + GA1 => Galactose + GA2  (cytosol)

103. Mercaptoethanol:cyanide sulfurtransferase (rxn03524), EC 2.8.1.2
   HCN + Thioglycol <=> H+ + Ethanol + Thiocyanate  (cytosol)

104. rxn03548, EC 1.1.1.1
   trans-3-Chloro-2-propene-1-ol => 2 H+ + 3-Chloroallyl aldehyde  (cytosol)

105. rxn03549, EC 1.1.1.1
   cis-3-Chloro-2-propene-1-ol => 2 H+ + 3-Chloroallyl aldehyde  (cytosol)

106. L-iditol:NAD+ 2-oxidoreductase (rxn04943), EC 1.1.1.14
   NADH + H+ + L-Sorbose => NAD + L-Iditol  (cytosol)

107. CoA:NADP+ oxidoreductase (rxn04960), EC 1.8.1.14
   NADPH + H+ + CoA-disulfide => NADP + 2 CoA  (cytosol)

108. di-trans,poly-cis-decaprenyl-diphosphate:isopentenyl-diphosphate (rxn05030), EC 2.5.1.31
   Isopentenyldiphosphate + all trans Decaprenyl diphosphate => PPi + Bactoprenyl diphosphate  (cytosol)

109. murein polymerizing transglycosylase 2 (three linked units) (rxn08958)
   Undecaprenyl-diphospho-N-acetylmuramoyl--N-acetylglucosamine-L-ala-D-glu-meso-2-6-diaminopimeloyl-D-ala-D-ala + two linked disacharide pentapeptide murein units (uncrosslinked, middle of chain) <=> Bactoprenyl diphosphate + three linked disacharide pentapeptide murein units (uncrosslinked, middle of chain)  (cytosol)

110. murein crosslinking transpeptidase 1A:(A2pm->D-ala) (periplasm) (rxn08889)
   three linked disacharide pentapeptide murein units (uncrosslinked, middle of chain) <=> 2 D-Alanine + three disacharide linked murein units (pentapeptide crosslinked tetrapeptide (A2pm->D-ala) tetrapeptide corsslinked tetrapeptide (A2pm->D-ala)) (middle of chain)  (cytosol)

111. murein D,D-carboxypeptidase (murein5px4p) (periplasm) (rxn08890), EC 3.4.16.4
   H2O + two disacharide linked murein units, pentapeptide crosslinked tetrapeptide (A2pm->D-ala) (middle of chain) <=> D-Alanine + two disacharide linked murein units, tetrapeptide corsslinked tetrapeptide (A2pm->D-ala) (middle of chain)  (cytosol)

112. murein D,D-carboxypeptidase (murein5px4px4p) (periplasm) (rxn08891), EC 3.4.16.4
   H2O + three disacharide linked murein units (pentapeptide crosslinked tetrapeptide (A2pm->D-ala) tetrapeptide corsslinked tetrapeptide (A2pm->D-ala)) (middle of chain) <=> D-Alanine + three disacharide linked murein units (tetrapeptide crosslinked tetrapeptide (A2pm->D-ala) & tetrapeptide corsslinked tetrapeptide (A2pm->D-ala)) (middle of chain)  (cytosol)

113. murein D,D-carboxypeptidase (murein5p5p) (periplasm) (rxn08892), EC 3.4.16.4
   H2O + two linked disacharide pentapeptide murein units (uncrosslinked, middle of chain) <=> D-Alanine + two linked disacharide pentapeptide and tetrapeptide murein units (uncrosslinked, middle of chain)  (cytosol)

114. murein D,D-carboxypeptidase (murein5p4p) (periplasm) (rxn08893), EC 3.4.16.4
   H2O + two linked disacharide pentapeptide and tetrapeptide murein units (uncrosslinked, middle of chain) <=> D-Alanine + two linked disacharide tetrapeptide murein units (uncrosslinked, middle of chain)  (cytosol)

115. murein D,D-carboxypeptidase (murein5p3p) (periplasm) (rxn08894), EC 3.4.16.4
   H2O + two linked disacharide pentapeptide and tripeptide murein units (uncrosslinked, middle of chain) <=> D-Alanine + two linked disacharide tetrapeptide and tripeptide murein units (uncrosslinked, middle of chain)  (cytosol)